# Pavir.1KG020700 targets (part 6 of 12)

Organism: Panicum virgatum
Source: PlantRegMap

Genes with the motif in their promoter, continued:
Pavir.5KG061900, Pavir.5KG062100, Pavir.5KG062900, Pavir.5KG063600, Pavir.5KG064800, Pavir.5KG064900, Pavir.5KG065400, Pavir.5KG065500, Pavir.5KG065600, Pavir.5KG067000, Pavir.5KG068400, Pavir.5KG068600, Pavir.5KG068700, Pavir.5KG068800, Pavir.5KG068900, Pavir.5KG069600, Pavir.5KG069800, Pavir.5KG069900, Pavir.5KG070800, Pavir.5KG070900, Pavir.5KG071200, Pavir.5KG071400, Pavir.5KG071500, Pavir.5KG072900, Pavir.5KG075000,
Pavir.5KG075600, Pavir.5KG076400, Pavir.5KG076700, Pavir.5KG077000, Pavir.5KG077100, Pavir.5KG077700, Pavir.5KG078200, Pavir.5KG079800, Pavir.5KG079900, Pavir.5KG080200, Pavir.5KG080400, Pavir.5KG080500, Pavir.5KG081100, Pavir.5KG081600, Pavir.5KG081700, Pavir.5KG082000, Pavir.5KG082100, Pavir.5KG082400, Pavir.5KG082800, Pavir.5KG082900, Pavir.5KG084200, Pavir.5KG084500, Pavir.5KG087800, Pavir.5KG087900, Pavir.5KG088000,
Pavir.5KG088500, Pavir.5KG088700, Pavir.5KG090500, Pavir.5KG091000, Pavir.5KG091100, Pavir.5KG091600, Pavir.5KG091700, Pavir.5KG091800, Pavir.5KG092800, Pavir.5KG092900, Pavir.5KG093300, Pavir.5KG093500, Pavir.5KG093800, Pavir.5KG096500, Pavir.5KG096600, Pavir.5KG096900, Pavir.5KG097300, Pavir.5KG097600, Pavir.5KG098000, Pavir.5KG098400, Pavir.5KG099100, Pavir.5KG099200, Pavir.5KG099900, Pavir.5KG100700, Pavir.5KG100800,
Pavir.5KG101600, Pavir.5KG101800, Pavir.5KG102600, Pavir.5KG103100, Pavir.5KG103300, Pavir.5KG103500, Pavir.5KG104300, Pavir.5KG105000, Pavir.5KG105500, Pavir.5KG105700, Pavir.5KG106200, Pavir.5KG106500, Pavir.5KG106800, Pavir.5KG107600, Pavir.5KG108400, Pavir.5KG108800, Pavir.5KG109000, Pavir.5KG109300, Pavir.5KG109600, Pavir.5KG109900, Pavir.5KG110000, Pavir.5KG110200, Pavir.5KG110400, Pavir.5KG111200, Pavir.5KG112000,
Pavir.5KG113000, Pavir.5KG113100, Pavir.5KG114200, Pavir.5KG114700, Pavir.5KG115200, Pavir.5KG116000, Pavir.5KG116500, Pavir.5KG117800, Pavir.5KG118300, Pavir.5KG118700, Pavir.5KG119500, Pavir.5KG119600, Pavir.5KG119800, Pavir.5KG119900, Pavir.5KG120600, Pavir.5KG120800, Pavir.5KG121400, Pavir.5KG122000, Pavir.5KG122100, Pavir.5KG122200, Pavir.5KG124300, Pavir.5KG125200, Pavir.5KG125300, Pavir.5KG125700, Pavir.5KG126100,
Pavir.5KG126200, Pavir.5KG126600, Pavir.5KG127100, Pavir.5KG127900, Pavir.5KG128200, Pavir.5KG129200, Pavir.5KG129400, Pavir.5KG129700, Pavir.5KG131100, Pavir.5KG131500, Pavir.5KG131700, Pavir.5KG131900, Pavir.5KG134300, Pavir.5KG135200, Pavir.5KG135400, Pavir.5KG135600, Pavir.5KG136000, Pavir.5KG138000, Pavir.5KG139000, Pavir.5KG139200, Pavir.5KG139800, Pavir.5KG140000, Pavir.5KG140900, Pavir.5KG141000, Pavir.5KG142000,
Pavir.5KG142700, Pavir.5KG144100, Pavir.5KG144300, Pavir.5KG144400, Pavir.5KG145400, Pavir.5KG146100, Pavir.5KG147200, Pavir.5KG148400, Pavir.5KG149100, Pavir.5KG149900, Pavir.5KG150400, Pavir.5KG150800, Pavir.5KG151800, Pavir.5KG152300, Pavir.5KG152700, Pavir.5KG153000, Pavir.5KG153100, Pavir.5KG153200, Pavir.5KG153700, Pavir.5KG154000, Pavir.5KG154100, Pavir.5KG154400, Pavir.5KG155000, Pavir.5KG155100, Pavir.5KG155500,
Pavir.5KG156100, Pavir.5KG156200, Pavir.5KG156500, Pavir.5KG156600, Pavir.5KG156700, Pavir.5KG157100, Pavir.5KG157700, Pavir.5KG158300, Pavir.5KG158900, Pavir.5KG159900, Pavir.5KG161000, Pavir.5KG161500, Pavir.5KG161900, Pavir.5KG162200, Pavir.5KG162400, Pavir.5KG162800, Pavir.5KG165100, Pavir.5KG165700, Pavir.5KG166200, Pavir.5KG166500, Pavir.5KG166600, Pavir.5KG166800, Pavir.5KG166900, Pavir.5KG167400, Pavir.5KG168300,
Pavir.5KG168400, Pavir.5KG168800, Pavir.5KG168900, Pavir.5KG169200, Pavir.5KG170200, Pavir.5KG170400, Pavir.5KG171000, Pavir.5KG172200, Pavir.5KG172500, Pavir.5KG172700, Pavir.5KG172800, Pavir.5KG173200, Pavir.5KG173400, Pavir.5KG174100, Pavir.5KG174200, Pavir.5KG174500, Pavir.5KG174600, Pavir.5KG175000, Pavir.5KG175300, Pavir.5KG175400, Pavir.5KG175500, Pavir.5KG175600, Pavir.5KG175800, Pavir.5KG176600, Pavir.5KG177100,
Pavir.5KG178100, Pavir.5KG178600, Pavir.5KG179600, Pavir.5KG179800, Pavir.5KG180400, Pavir.5KG180800, Pavir.5KG182100, Pavir.5KG182300, Pavir.5KG183000, Pavir.5KG184400, Pavir.5KG186300, Pavir.5KG187400, Pavir.5KG187500, Pavir.5KG187800, Pavir.5KG190400, Pavir.5KG190500, Pavir.5KG190600, Pavir.5KG192000, Pavir.5KG192100, Pavir.5KG192500, Pavir.5KG196300, Pavir.5KG196900, Pavir.5KG198300, Pavir.5KG200000, Pavir.5KG200700,
Pavir.5KG201400, Pavir.5KG201500, Pavir.5KG202500, Pavir.5KG203000, Pavir.5KG203800, Pavir.5KG205400, Pavir.5KG205700, Pavir.5KG206400, Pavir.5KG207800, Pavir.5KG209900, Pavir.5KG210100, Pavir.5KG210600, Pavir.5KG211700, Pavir.5KG213200, Pavir.5KG215900, Pavir.5KG216400, Pavir.5KG216800, Pavir.5KG217100, Pavir.5KG217300, Pavir.5KG217800, Pavir.5KG218600, Pavir.5KG219500, Pavir.5KG219700, Pavir.5KG221000, Pavir.5KG222800,
Pavir.5KG223800, Pavir.5KG224600, Pavir.5KG224900, Pavir.5KG226900, Pavir.5KG227200, Pavir.5KG227400, Pavir.5KG227500, Pavir.5KG228300, Pavir.5KG228500, Pavir.5KG228800, Pavir.5KG231800, Pavir.5KG232400, Pavir.5KG232500, Pavir.5KG233500, Pavir.5KG233900, Pavir.5KG234300, Pavir.5KG234900, Pavir.5KG235800, Pavir.5KG236700, Pavir.5KG237600, Pavir.5KG237900, Pavir.5KG238700, Pavir.5KG238900, Pavir.5KG239000, Pavir.5KG239300,
Pavir.5KG239800, Pavir.5KG240100, Pavir.5KG240600, Pavir.5KG240900, Pavir.5KG241200, Pavir.5KG241700, Pavir.5KG241800, Pavir.5KG242300, Pavir.5KG242400, Pavir.5KG242900, Pavir.5KG243100, Pavir.5KG243900, Pavir.5KG244100, Pavir.5KG244600, Pavir.5KG245000, Pavir.5KG245200, Pavir.5KG245400, Pavir.5KG246200, Pavir.5KG246400, Pavir.5KG247800, Pavir.5KG248900, Pavir.5KG249300, Pavir.5KG249700, Pavir.5KG252100, Pavir.5KG252900,
Pavir.5KG253000, Pavir.5KG253200, Pavir.5KG253300, Pavir.5KG254500, Pavir.5KG256100, Pavir.5KG256800, Pavir.5KG257000, Pavir.5KG257100, Pavir.5KG258400, Pavir.5KG259500, Pavir.5KG260200, Pavir.5KG260300, Pavir.5KG260500, Pavir.5KG260800, Pavir.5KG260900, Pavir.5KG261300, Pavir.5KG261900, Pavir.5KG262600, Pavir.5KG262800, Pavir.5KG265200, Pavir.5KG266900, Pavir.5KG267400, Pavir.5KG269600, Pavir.5KG270400, Pavir.5KG270500,
Pavir.5KG271300, Pavir.5KG271600, Pavir.5KG271700, Pavir.5KG272800, Pavir.5KG272900, Pavir.5KG273600, Pavir.5KG274600, Pavir.5KG275500, Pavir.5KG276400, Pavir.5KG276800, Pavir.5KG276900, Pavir.5KG277100, Pavir.5KG277600, Pavir.5KG280100, Pavir.5KG280700, Pavir.5KG281000, Pavir.5KG281500, Pavir.5KG283700, Pavir.5KG284100, Pavir.5KG285200, Pavir.5KG285300, Pavir.5KG286100, Pavir.5KG286300, Pavir.5KG286500, Pavir.5KG286900,
Pavir.5KG287000, Pavir.5KG287200, Pavir.5KG287800, Pavir.5KG289600, Pavir.5KG291400, Pavir.5KG293000, Pavir.5KG295500, Pavir.5KG295800, Pavir.5KG295900, Pavir.5KG296300, Pavir.5KG297000, Pavir.5KG298100, Pavir.5KG298500, Pavir.5KG299800, Pavir.5KG300700, Pavir.5KG301000, Pavir.5KG301700, Pavir.5KG302600, Pavir.5KG305300, Pavir.5KG305400, Pavir.5KG305600, Pavir.5KG306300, Pavir.5KG307200, Pavir.5KG307700, Pavir.5KG307900,
Pavir.5KG308000, Pavir.5KG308300, Pavir.5KG309900, Pavir.5KG310800, Pavir.5KG311200, Pavir.5KG311800, Pavir.5KG312000, Pavir.5KG312100, Pavir.5KG312500, Pavir.5KG312900, Pavir.5KG313500, Pavir.5KG314000, Pavir.5KG314700, Pavir.5KG315500, Pavir.5KG315600, Pavir.5KG315800, Pavir.5KG317100, Pavir.5KG317400, Pavir.5KG317500, Pavir.5KG318800, Pavir.5KG319700, Pavir.5KG320400, Pavir.5KG320800, Pavir.5KG321200, Pavir.5KG321400,
Pavir.5KG322600, Pavir.5KG323100, Pavir.5KG323200, Pavir.5KG323400, Pavir.5KG323700, Pavir.5KG324100, Pavir.5KG324300, Pavir.5KG325000, Pavir.5KG325200, Pavir.5KG325600, Pavir.5KG326100, Pavir.5KG326600, Pavir.5KG326800, Pavir.5KG327000, Pavir.5KG327500, Pavir.5KG327600, Pavir.5KG327800, Pavir.5KG327900, Pavir.5KG328100, Pavir.5KG329000, Pavir.5KG329200, Pavir.5KG329300, Pavir.5KG330200, Pavir.5KG331000, Pavir.5KG331500,
Pavir.5KG332300, Pavir.5KG332900, Pavir.5KG334400, Pavir.5KG334500, Pavir.5KG334900, Pavir.5KG335600, Pavir.5KG335900, Pavir.5KG336100, Pavir.5KG336400, Pavir.5KG336600, Pavir.5KG336700, Pavir.5KG337000, Pavir.5KG337100, Pavir.5KG338000, Pavir.5KG338100, Pavir.5KG338700, Pavir.5KG338800, Pavir.5KG339000, Pavir.5KG339100, Pavir.5KG339500, Pavir.5KG339800, Pavir.5KG340100, Pavir.5KG341200, Pavir.5KG341300, Pavir.5KG341700,
Pavir.5KG341800, Pavir.5KG342500, Pavir.5KG343600, Pavir.5KG343700, Pavir.5KG345100, Pavir.5KG345500, Pavir.5KG346400, Pavir.5KG347000, Pavir.5KG347400, Pavir.5KG347600, Pavir.5KG347800, Pavir.5KG348500, Pavir.5KG349400, Pavir.5KG349600, Pavir.5KG350300, Pavir.5KG350900, Pavir.5KG351600, Pavir.5KG352000, Pavir.5KG352300, Pavir.5KG352900, Pavir.5KG353000, Pavir.5KG353200, Pavir.5KG353400, Pavir.5KG354000, Pavir.5KG354100,
Pavir.5KG355300, Pavir.5KG355400, Pavir.5KG355600, Pavir.5KG355700, Pavir.5KG356000, Pavir.5KG356100, Pavir.5KG356400, Pavir.5KG356700, Pavir.5KG356800, Pavir.5KG358300, Pavir.5KG358700, Pavir.5KG358800, Pavir.5KG359500, Pavir.5KG359800, Pavir.5KG360200, Pavir.5KG361500, Pavir.5KG361900, Pavir.5KG362600, Pavir.5KG362900, Pavir.5KG363000, Pavir.5KG363200, Pavir.5KG364000, Pavir.5KG364400, Pavir.5KG364600, Pavir.5KG365000,
Pavir.5KG365300, Pavir.5KG365500, Pavir.5KG366400, Pavir.5KG366500, Pavir.5KG366800, Pavir.5KG368600, Pavir.5KG368700, Pavir.5KG369600, Pavir.5KG370200, Pavir.5KG371000, Pavir.5KG371200, Pavir.5KG371400, Pavir.5KG372400, Pavir.5KG372800, Pavir.5KG373100, Pavir.5KG373300, Pavir.5KG373600, Pavir.5KG374000, Pavir.5KG374100, Pavir.5KG374300, Pavir.5KG376100, Pavir.5KG376300, Pavir.5KG376800, Pavir.5KG377000, Pavir.5KG377100,
Pavir.5KG377800, Pavir.5KG378200, Pavir.5KG378900, Pavir.5KG380000, Pavir.5KG380500, Pavir.5KG380600, Pavir.5KG380700, Pavir.5KG382200, Pavir.5KG382600, Pavir.5KG384700, Pavir.5KG385200, Pavir.5KG385800, Pavir.5KG385900, Pavir.5KG386100, Pavir.5KG386400, Pavir.5KG387100, Pavir.5KG387400, Pavir.5KG387700, Pavir.5KG387800, Pavir.5KG388100, Pavir.5KG390000, Pavir.5KG390500, Pavir.5KG390600, Pavir.5KG390800, Pavir.5KG390900,
Pavir.5KG391000, Pavir.5KG391900, Pavir.5KG392000, Pavir.5KG393200, Pavir.5KG393500, Pavir.5KG394600, Pavir.5KG394700, Pavir.5KG395200, Pavir.5KG396700, Pavir.5KG397100, Pavir.5KG397300, Pavir.5KG397900, Pavir.5KG398000, Pavir.5KG399000, Pavir.5KG399100, Pavir.5KG399500, Pavir.5KG402500, Pavir.5KG403000, Pavir.5KG403600, Pavir.5KG404400, Pavir.5KG404500, Pavir.5KG404900, Pavir.5KG405400, Pavir.5KG405500, Pavir.5KG405900,
Pavir.5KG406600, Pavir.5KG406700, Pavir.5KG408400, Pavir.5KG409000, Pavir.5KG409100, Pavir.5KG410000, Pavir.5KG410500, Pavir.5KG411100, Pavir.5KG411300, Pavir.5KG412200, Pavir.5KG412400, Pavir.5KG412800, Pavir.5KG413000, Pavir.5KG413600, Pavir.5KG413700, Pavir.5KG413800, Pavir.5KG413900, Pavir.5KG414000, Pavir.5KG414600, Pavir.5KG415300, Pavir.5KG415700, Pavir.5KG416200, Pavir.5KG416700, Pavir.5KG417000, Pavir.5KG417200,
Pavir.5KG417300, Pavir.5KG417400, Pavir.5KG417700, Pavir.5KG419200, Pavir.5KG419400, Pavir.5KG419700, Pavir.5KG420100, Pavir.5KG420200, Pavir.5KG420600, Pavir.5KG421300, Pavir.5KG421600, Pavir.5KG421800, Pavir.5KG422700, Pavir.5KG423000, Pavir.5KG423100, Pavir.5KG423200, Pavir.5KG424100, Pavir.5KG426100, Pavir.5KG426500, Pavir.5KG426900, Pavir.5KG427200, Pavir.5KG428900, Pavir.5KG429800, Pavir.5KG430200, Pavir.5KG430400,
Pavir.5KG430600, Pavir.5KG430800, Pavir.5KG430900, Pavir.5KG431100, Pavir.5KG431900, Pavir.5KG432400, Pavir.5KG432700, Pavir.5KG433000, Pavir.5KG433500, Pavir.5KG433800, Pavir.5KG433900, Pavir.5KG434500, Pavir.5KG434600, Pavir.5KG435000, Pavir.5KG435900, Pavir.5KG436000, Pavir.5KG436500, Pavir.5KG437500, Pavir.5KG437700, Pavir.5KG438400, Pavir.5KG438500, Pavir.5KG438800, Pavir.5KG439100, Pavir.5KG439500, Pavir.5KG440000,
Pavir.5KG440700, Pavir.5KG441100, Pavir.5KG442500, Pavir.5KG442900, Pavir.5KG443100, Pavir.5KG444800, Pavir.5KG444900, Pavir.5KG446600, Pavir.5KG447100, Pavir.5KG447600, Pavir.5KG447900, Pavir.5KG448000, Pavir.5KG448100, Pavir.5KG449000, Pavir.5KG450200, Pavir.5KG450300, Pavir.5KG451100, Pavir.5KG451500, Pavir.5KG452400, Pavir.5KG453500, Pavir.5KG454000, Pavir.5KG454100, Pavir.5KG454700, Pavir.5KG455000, Pavir.5KG455900,
Pavir.5KG456000, Pavir.5KG456100, Pavir.5KG456200, Pavir.5KG457200, Pavir.5KG457600, Pavir.5KG457700, Pavir.5KG458100, Pavir.5KG458300, Pavir.5KG458500, Pavir.5KG458600, Pavir.5KG458800, Pavir.5KG459100, Pavir.5KG459500, Pavir.5KG459700, Pavir.5KG460000, Pavir.5KG461100, Pavir.5KG461600, Pavir.5KG461700, Pavir.5KG461900, Pavir.5KG462400, Pavir.5KG463000, Pavir.5KG463500, Pavir.5KG463600, Pavir.5KG464100, Pavir.5KG464500,
Pavir.5KG465100, Pavir.5KG466500, Pavir.5KG467400, Pavir.5KG469000, Pavir.5KG469100, Pavir.5KG469600, Pavir.5KG470100, Pavir.5KG470600, Pavir.5KG470800, Pavir.5KG471200, Pavir.5KG471600, Pavir.5KG472500, Pavir.5KG473100, Pavir.5KG473600, Pavir.5KG473700, Pavir.5KG473800, Pavir.5KG474100, Pavir.5KG475200, Pavir.5KG475400, Pavir.5KG475600, Pavir.5KG475900, Pavir.5KG476000, Pavir.5KG476100, Pavir.5KG476200, Pavir.5KG477000,
Pavir.5KG478000, Pavir.5KG479100, Pavir.5KG479300, Pavir.5KG479400, Pavir.5KG480400, Pavir.5KG480600, Pavir.5KG481200, Pavir.5KG481400, Pavir.5KG481800, Pavir.5KG482200, Pavir.5KG482300, Pavir.5KG483400, Pavir.5KG484000, Pavir.5KG485900, Pavir.5KG486800, Pavir.5KG486900, Pavir.5KG487100, Pavir.5KG487500, Pavir.5KG487700, Pavir.5KG487800, Pavir.5KG488000, Pavir.5KG488800, Pavir.5KG488900, Pavir.5KG489300, Pavir.5KG489500,
Pavir.5KG489900, Pavir.5KG490300, Pavir.5KG490400, Pavir.5KG490600, Pavir.5KG490800, Pavir.5KG490900, Pavir.5KG491300, Pavir.5KG493400, Pavir.5KG493500, Pavir.5KG494900, Pavir.5KG495100, Pavir.5KG496300, Pavir.5KG497500, Pavir.5KG497700, Pavir.5KG499400, Pavir.5KG500100, Pavir.5KG500500, Pavir.5KG500800, Pavir.5KG501800, Pavir.5KG502500, Pavir.5KG502800, Pavir.5KG503100, Pavir.5KG503600, Pavir.5KG505400, Pavir.5KG506200,
Pavir.5KG506300, Pavir.5KG506600, Pavir.5KG506900, Pavir.5KG507200, Pavir.5KG507300, Pavir.5KG507700, Pavir.5KG508000, Pavir.5KG509000, Pavir.5KG509500, Pavir.5KG510200, Pavir.5KG512500, Pavir.5KG512900, Pavir.5KG513100, Pavir.5KG515000, Pavir.5KG515900, Pavir.5KG517000, Pavir.5KG517800, Pavir.5KG517900, Pavir.5KG518700, Pavir.5KG520000, Pavir.5KG520300, Pavir.5KG520400, Pavir.5KG520900, Pavir.5KG521000, Pavir.5KG521600,
Pavir.5KG521800, Pavir.5KG522200, Pavir.5KG522300, Pavir.5KG522500, Pavir.5KG522700, Pavir.5KG523200, Pavir.5KG524500, Pavir.5KG524800, Pavir.5KG524900, Pavir.5KG525300, Pavir.5KG526700, Pavir.5KG528300, Pavir.5KG528900, Pavir.5KG529100, Pavir.5KG530100, Pavir.5KG530400, Pavir.5KG530700, Pavir.5KG530800, Pavir.5KG531100, Pavir.5KG532600, Pavir.5KG533000, Pavir.5KG533100, Pavir.5KG533400, Pavir.5KG534400, Pavir.5KG534500,
Pavir.5KG534600, Pavir.5KG535200, Pavir.5KG536300, Pavir.5KG536500, Pavir.5KG536700, Pavir.5KG537000, Pavir.5KG537200, Pavir.5KG537300, Pavir.5KG537400, Pavir.5KG537500, Pavir.5KG537900, Pavir.5KG538000, Pavir.5KG538200, Pavir.5KG538800, Pavir.5KG540500, Pavir.5KG540700, Pavir.5KG540800, Pavir.5KG540900, Pavir.5KG541200, Pavir.5KG541500, Pavir.5KG541600, Pavir.5KG542200, Pavir.5KG542600, Pavir.5KG543300, Pavir.5KG543400,
Pavir.5KG543500, Pavir.5KG543600, Pavir.5KG543700, Pavir.5KG544700, Pavir.5KG544800, Pavir.5KG544900, Pavir.5KG545600, Pavir.5KG545900, Pavir.5KG546300, Pavir.5KG546600, Pavir.5KG546700, Pavir.5KG547300, Pavir.5KG547500, Pavir.5KG548100, Pavir.5KG548600, Pavir.5KG549200, Pavir.5KG549300, Pavir.5KG549900, Pavir.5KG550000, Pavir.5KG550100, Pavir.5KG550200, Pavir.5KG551200, Pavir.5KG552400, Pavir.5KG553700, Pavir.5KG554100,
Pavir.5KG555800, Pavir.5KG556400, Pavir.5KG556800, Pavir.5KG556900, Pavir.5KG557300, Pavir.5KG557800, Pavir.5KG557900, Pavir.5KG558900, Pavir.5KG559400, Pavir.5KG563900, Pavir.5KG565400, Pavir.5KG565600, Pavir.5KG567400, Pavir.5KG568000, Pavir.5KG568100, Pavir.5KG568300, Pavir.5KG568700, Pavir.5KG569300, Pavir.5KG570000, Pavir.5KG570400, Pavir.5KG570700, Pavir.5KG571300, Pavir.5KG571800, Pavir.5KG573700, Pavir.5KG573800,
Pavir.5KG574600, Pavir.5KG575500, Pavir.5KG575600, Pavir.5KG575900, Pavir.5KG576500, Pavir.5KG577800, Pavir.5KG579700, Pavir.5KG580900, Pavir.5KG582500, Pavir.5KG582600, Pavir.5KG583900, Pavir.5KG584600, Pavir.5KG584800, Pavir.5KG585000, Pavir.5KG586300, Pavir.5KG586400, Pavir.5KG586700, Pavir.5KG586800, Pavir.5KG587200, Pavir.5KG587600, Pavir.5KG588100, Pavir.5KG588600, Pavir.5KG588700, Pavir.5KG588900, Pavir.5KG589000,
Pavir.5KG590300, Pavir.5KG591200, Pavir.5KG591300, Pavir.5KG592100, Pavir.5KG592900, Pavir.5KG593000, Pavir.5KG593500, Pavir.5KG593600, Pavir.5KG593700, Pavir.5KG593800, Pavir.5KG594600, Pavir.5KG594900, Pavir.5KG595200, Pavir.5KG595300, Pavir.5KG595400, Pavir.5KG595800, Pavir.5KG596500, Pavir.5KG596600, Pavir.5KG598400, Pavir.5KG598600, Pavir.5KG599100, Pavir.5KG599500, Pavir.5KG599600, Pavir.5KG600000, Pavir.5KG600200,
Pavir.5KG600300, Pavir.5KG600400, Pavir.5KG600500, Pavir.5KG600600, Pavir.5KG601100, Pavir.5KG601200, Pavir.5KG601400, Pavir.5KG601900, Pavir.5KG602400, Pavir.5KG603000, Pavir.5KG604200, Pavir.5KG604300, Pavir.5KG604700, Pavir.5KG605400, Pavir.5KG605500, Pavir.5KG605900, Pavir.5KG606000, Pavir.5KG607100, Pavir.5KG608300, Pavir.5KG608700, Pavir.5KG609300, Pavir.5KG609600, Pavir.5KG610100, Pavir.5KG612200, Pavir.5KG612900,
Pavir.5KG613500, Pavir.5KG613600, Pavir.5KG613800, Pavir.5KG614200, Pavir.5KG614900, Pavir.5KG615200, Pavir.5KG615800, Pavir.5KG616600, Pavir.5KG617300, Pavir.5KG617600, Pavir.5KG617700, Pavir.5KG620000, Pavir.5KG621300, Pavir.5KG621800, Pavir.5KG622700, Pavir.5KG623600, Pavir.5KG624900, Pavir.5KG625300, Pavir.5KG627100, Pavir.5KG627300, Pavir.5KG627400, Pavir.5KG627500, Pavir.5KG627900, Pavir.5KG628700, Pavir.5KG629400,
Pavir.5KG629600, Pavir.5KG629700, Pavir.5KG629900, Pavir.5KG630000, Pavir.5KG630100, Pavir.5KG631200, Pavir.5KG631300, Pavir.5KG632600, Pavir.5KG632900, Pavir.5KG633000, Pavir.5KG633100, Pavir.5KG633800, Pavir.5KG634000, Pavir.5KG634300, Pavir.5KG636400, Pavir.5KG636500, Pavir.5KG637200, Pavir.5KG639000, Pavir.5KG639200, Pavir.5KG639300, Pavir.5KG640300, Pavir.5KG640400, Pavir.5KG640600, Pavir.5KG641000, Pavir.5KG641300,
Pavir.5KG642000, Pavir.5KG642700, Pavir.5KG643100, Pavir.5KG643600, Pavir.5KG644800, Pavir.5KG645400, Pavir.5KG646100, Pavir.5KG646700, Pavir.5KG647200, Pavir.5KG647900, Pavir.5KG648300, Pavir.5KG648900, Pavir.5KG649600, Pavir.5KG650100, Pavir.5KG651000, Pavir.5KG651700, Pavir.5KG652100, Pavir.5KG652500, Pavir.5KG652700, Pavir.5KG652800, Pavir.5KG654100, Pavir.5KG654200, Pavir.5KG655300, Pavir.5KG655600, Pavir.5KG656400,
Pavir.5KG656600, Pavir.5KG656700, Pavir.5KG656800, Pavir.5KG657100, Pavir.5KG657300, Pavir.5KG657400, Pavir.5KG657600, Pavir.5KG658100, Pavir.5KG658400, Pavir.5KG658600, Pavir.5KG659600, Pavir.5KG660500, Pavir.5KG660700, Pavir.5KG660800, Pavir.5KG660900, Pavir.5KG661200, Pavir.5KG661300, Pavir.5KG662100, Pavir.5KG662200, Pavir.5KG663400, Pavir.5KG663600, Pavir.5KG663800, Pavir.5KG664400, Pavir.5KG664600, Pavir.5KG665800,
Pavir.5KG666100, Pavir.5KG667400, Pavir.5KG667600, Pavir.5KG667800, Pavir.5KG667900, Pavir.5KG668800, Pavir.5KG669400, Pavir.5KG669500, Pavir.5KG670800, Pavir.5KG670900, Pavir.5KG671000, Pavir.5KG671900, Pavir.5KG672200, Pavir.5KG672600, Pavir.5KG672900, Pavir.5KG673000, Pavir.5KG674600, Pavir.5KG674700, Pavir.5KG675000, Pavir.5KG675400, Pavir.5KG675800, Pavir.5KG675900, Pavir.5KG676000, Pavir.5KG676200, Pavir.5KG676400,
Pavir.5KG676600, Pavir.5KG676900, Pavir.5KG677000, Pavir.5KG677500, Pavir.5KG678100, Pavir.5KG679000, Pavir.5KG679500, Pavir.5KG679600, Pavir.5KG679700, Pavir.5KG680300, Pavir.5KG680600, Pavir.5KG681000, Pavir.5KG681400, Pavir.5KG682300, Pavir.5KG682600, Pavir.5KG683300, Pavir.5KG684000, Pavir.5KG684600, Pavir.5KG686600, Pavir.5KG687600, Pavir.5KG687800, Pavir.5KG689500, Pavir.5KG689700, Pavir.5KG690200, Pavir.5KG690400,
Pavir.5KG691500, Pavir.5KG691900, Pavir.5KG692200, Pavir.5KG692500, Pavir.5KG692600, Pavir.5KG693600, Pavir.5KG693700, Pavir.5KG694000, Pavir.5KG694300, Pavir.5KG694500, Pavir.5KG695100, Pavir.5KG695200, Pavir.5KG698000, Pavir.5KG699600, Pavir.5KG699800, Pavir.5KG701800, Pavir.5KG702000, Pavir.5KG702500, Pavir.5KG702800, Pavir.5KG703000, Pavir.5KG703200, Pavir.5KG703400, Pavir.5KG703700, Pavir.5KG704000, Pavir.5KG704300,
Pavir.5KG704600, Pavir.5KG704700, Pavir.5KG705100, Pavir.5KG706100, Pavir.5KG706300, Pavir.5KG706600, Pavir.5KG707400, Pavir.5KG708600, Pavir.5KG710000, Pavir.5KG710400, Pavir.5KG710700, Pavir.5KG711200, Pavir.5KG712200, Pavir.5KG712500, Pavir.5KG713000, Pavir.5KG713200, Pavir.5KG713300, Pavir.5KG713500, Pavir.5KG714100, Pavir.5KG714400, Pavir.5KG714600, Pavir.5KG715000, Pavir.5KG715300, Pavir.5KG716300, Pavir.5KG717100,
Pavir.5KG719000, Pavir.5KG719500, Pavir.5KG719600, Pavir.5KG719700, Pavir.5KG720400, Pavir.5KG720500, Pavir.5KG720800, Pavir.5KG721100, Pavir.5KG721500, Pavir.5KG721600, Pavir.5KG722100, Pavir.5KG722400, Pavir.5KG722500, Pavir.5KG723100, Pavir.5KG723200, Pavir.5KG723500, Pavir.5KG723700, Pavir.5KG724500, Pavir.5KG724600, Pavir.5KG724700, Pavir.5KG725700, Pavir.5KG726700, Pavir.5KG727300, Pavir.5KG728500, Pavir.5KG728900,
Pavir.5KG729200, Pavir.5KG729400, Pavir.5KG731800, Pavir.5KG732000, Pavir.5KG732300, Pavir.5KG732500, Pavir.5KG732700, Pavir.5KG732900, Pavir.5KG733000, Pavir.5KG733500, Pavir.5KG733800, Pavir.5KG734500, Pavir.5KG734600, Pavir.5KG735600, Pavir.5KG735900, Pavir.5KG736200, Pavir.5KG737300, Pavir.5KG737500, Pavir.5KG738100, Pavir.5KG738300, Pavir.5KG738500, Pavir.5KG740500, Pavir.5KG740700, Pavir.5KG741000, Pavir.5KG741200,
Pavir.5KG741800, Pavir.5KG741900, Pavir.5KG742800, Pavir.5KG743000, Pavir.5KG744900, Pavir.5KG745100, Pavir.5KG745200, Pavir.5KG745600, Pavir.5KG746200, Pavir.5KG746300, Pavir.5KG746600, Pavir.5KG746700, Pavir.5KG746800, Pavir.5KG748000, Pavir.5KG748400, Pavir.5KG749000, Pavir.5KG749800, Pavir.5KG750700, Pavir.5KG751300, Pavir.5KG752400, Pavir.5KG752500, Pavir.5KG752700, Pavir.5KG753400, Pavir.5KG753800, Pavir.5KG753900,
Pavir.5KG754100, Pavir.5KG754400, Pavir.5KG754700, Pavir.5KG754800, Pavir.5KG756400, Pavir.5KG757100, Pavir.5KG757200, Pavir.5KG758100, Pavir.5KG758200, Pavir.5KG759600, Pavir.5KG759900, Pavir.5KG760700, Pavir.5KG761200, Pavir.5KG761300, Pavir.5KG761400, Pavir.5KG761500, Pavir.5KG761600, Pavir.5KG761700, Pavir.5KG762600, Pavir.5KG762900, Pavir.5KG763400, Pavir.5KG763500, Pavir.5KG763600, Pavir.5KG764400, Pavir.5KG764500,
Pavir.5KG765200, Pavir.5KG766100, Pavir.5KG767200, Pavir.5KG767300, Pavir.5KG768100, Pavir.5KG768600, Pavir.5KG768700, Pavir.5KG769000, Pavir.5KG769800, Pavir.5KG770200, Pavir.5KG770300, Pavir.5KG771500, Pavir.5KG771700, Pavir.5KG771800, Pavir.5KG772500, Pavir.5KG772800, Pavir.5KG773000, Pavir.5KG773800, Pavir.5KG773900, Pavir.5KG774000, Pavir.5KG776300, Pavir.5KG776500, Pavir.5KG777600, Pavir.5KG778000, Pavir.5KG778100,
Pavir.5KG778500, Pavir.5KG779400, Pavir.5KG779500, Pavir.5KG779800, Pavir.5KG780200, Pavir.5KG780500, Pavir.5KG781100, Pavir.5KG781200, Pavir.5NG000400, Pavir.5NG001000, Pavir.5NG001100, Pavir.5NG001300, Pavir.5NG001400, Pavir.5NG002000, Pavir.5NG002100, Pavir.5NG002300, Pavir.5NG003200, Pavir.5NG003400, Pavir.5NG003800, Pavir.5NG003900, Pavir.5NG004600, Pavir.5NG005300, Pavir.5NG005600, Pavir.5NG005700, Pavir.5NG005900,
Pavir.5NG006000, Pavir.5NG006100, Pavir.5NG006300, Pavir.5NG006800, Pavir.5NG006900, Pavir.5NG007300, Pavir.5NG007600, Pavir.5NG007700, Pavir.5NG007800, Pavir.5NG008200, Pavir.5NG008400, Pavir.5NG009200, Pavir.5NG009300, Pavir.5NG009400, Pavir.5NG009500, Pavir.5NG009600, Pavir.5NG009800, Pavir.5NG010100, Pavir.5NG010400, Pavir.5NG010700, Pavir.5NG011100, Pavir.5NG012400, Pavir.5NG012500, Pavir.5NG012800, Pavir.5NG013200,
Pavir.5NG013500, Pavir.5NG013600, Pavir.5NG014100, Pavir.5NG014400, Pavir.5NG014800, Pavir.5NG015100, Pavir.5NG015500, Pavir.5NG015700, Pavir.5NG017100, Pavir.5NG017600, Pavir.5NG017900, Pavir.5NG018200, Pavir.5NG018300, Pavir.5NG018400, Pavir.5NG018500, Pavir.5NG018700, Pavir.5NG019200, Pavir.5NG019900, Pavir.5NG020100, Pavir.5NG020300, Pavir.5NG020900, Pavir.5NG021200, Pavir.5NG021600, Pavir.5NG023500, Pavir.5NG023900,
Pavir.5NG024000, Pavir.5NG024200, Pavir.5NG024500, Pavir.5NG025600, Pavir.5NG027000, Pavir.5NG028000, Pavir.5NG028800, Pavir.5NG028900, Pavir.5NG029600, Pavir.5NG029700, Pavir.5NG029800, Pavir.5NG030300, Pavir.5NG031600, Pavir.5NG031900, Pavir.5NG032100, Pavir.5NG032200, Pavir.5NG033100, Pavir.5NG035200, Pavir.5NG035400, Pavir.5NG035800, Pavir.5NG036200, Pavir.5NG036300, Pavir.5NG037300, Pavir.5NG038000, Pavir.5NG038400,
Pavir.5NG039000, Pavir.5NG039500, Pavir.5NG040400, Pavir.5NG040500, Pavir.5NG040700, Pavir.5NG041600, Pavir.5NG042600, Pavir.5NG043700, Pavir.5NG044000, Pavir.5NG044100, Pavir.5NG044200, Pavir.5NG044300, Pavir.5NG044900, Pavir.5NG045400, Pavir.5NG045900, Pavir.5NG046200, Pavir.5NG046300, Pavir.5NG047600, Pavir.5NG048300, Pavir.5NG048400, Pavir.5NG048700, Pavir.5NG048800, Pavir.5NG049200, Pavir.5NG049600, Pavir.5NG049900,
Pavir.5NG050700, Pavir.5NG050800, Pavir.5NG051200, Pavir.5NG051500, Pavir.5NG051600, Pavir.5NG052100, Pavir.5NG052400, Pavir.5NG052700, Pavir.5NG052900, Pavir.5NG053400, Pavir.5NG053700, Pavir.5NG054300, Pavir.5NG055100, Pavir.5NG055200, Pavir.5NG056300, Pavir.5NG056900, Pavir.5NG057100, Pavir.5NG058200, Pavir.5NG059400, Pavir.5NG060100, Pavir.5NG060400, Pavir.5NG060800, Pavir.5NG062300, Pavir.5NG062400, Pavir.5NG062700,
Pavir.5NG063000, Pavir.5NG063600, Pavir.5NG064800, Pavir.5NG064900, Pavir.5NG065200, Pavir.5NG066000, Pavir.5NG066400, Pavir.5NG067700, Pavir.5NG068400, Pavir.5NG069200, Pavir.5NG070100, Pavir.5NG070300, Pavir.5NG070600, Pavir.5NG071000, Pavir.5NG071100, Pavir.5NG071600, Pavir.5NG071700, Pavir.5NG071900, Pavir.5NG072500, Pavir.5NG073300, Pavir.5NG073400, Pavir.5NG073500, Pavir.5NG074000, Pavir.5NG074300, Pavir.5NG074500,
Pavir.5NG075300, Pavir.5NG075400, Pavir.5NG075500, Pavir.5NG075800, Pavir.5NG077700, Pavir.5NG077900, Pavir.5NG078000, Pavir.5NG078500, Pavir.5NG079300, Pavir.5NG079400, Pavir.5NG081500, Pavir.5NG081600, Pavir.5NG082100, Pavir.5NG082600, Pavir.5NG082700, Pavir.5NG082800, Pavir.5NG083300, Pavir.5NG083500, Pavir.5NG083600, Pavir.5NG083800, Pavir.5NG085100, Pavir.5NG085200, Pavir.5NG085400, Pavir.5NG086600, Pavir.5NG086700,
Pavir.5NG087300, Pavir.5NG087700, Pavir.5NG088800, Pavir.5NG089300, Pavir.5NG089600, Pavir.5NG090100, Pavir.5NG091100, Pavir.5NG091300, Pavir.5NG092100, Pavir.5NG092500, Pavir.5NG092900, Pavir.5NG093100, Pavir.5NG093400, Pavir.5NG094100, Pavir.5NG094800, Pavir.5NG095500, Pavir.5NG096600, Pavir.5NG096800, Pavir.5NG097100, Pavir.5NG097200, Pavir.5NG097300, Pavir.5NG097900, Pavir.5NG098500, Pavir.5NG099100, Pavir.5NG099200
